Tetrahydrofolate interconversion in Alicyclobacillus hesperidum

Class: One-carbon metabolism. Proteins placed by automatic annotation (unreviewed entries).

Member: glycine hydroxymethyltransferase (EC 2.1.2.1). Genes: glyA (SAMN04489725_11926, A0A1H2X9J9)
  (6R)-5,10-methylene-5,6,7,8-tetrahydrofolate + glycine + H2O = (6S)-5,6,7,8-tetrahydrofolate + L-serine [RHEA:15481]
Member: methylenetetrahydrofolate dehydrogenase (NADP(+)) (EC 1.5.1.5); methenyltetrahydrofolate cyclohydrolase (EC 3.5.4.9). Genes: folD (SAMN04489725_10567, A0A1H2T436), folD (SAMN04489725_11231, A0A1H2VUI4)
  (6R)-5,10-methylene-5,6,7,8-tetrahydrofolate + NADP(+) = (6R)-5,10-methenyltetrahydrofolate + NADPH [RHEA:22812]
  (6R)-5,10-methenyltetrahydrofolate + H2O = (6R)-10-formyltetrahydrofolate + H(+) [RHEA:23700]
Other members. Genes: SAMN04489725_104180 (A0A1H2SQ27)
